Organism: Zea mays
Source: MapMan bin assignment (MapMan store resource 537)

Genes assigned to this bin (2):
- LOC100272984 (Chorismate synthase chloroplastic)
- LOC100282199 (chorismate synthase 2)

MapMan bin: Amino acid metabolism > shikimate group amino acid biosynthesis > shikimate pathway > chorismate synthase
Identifier: 4.5.1.6
Parent bin: Amino acid metabolism > shikimate group amino acid biosynthesis > shikimate pathway
